Pathway: mercaptopurine pharmacodynamics pathway
Species: Chlorocebus sabaeus
Database: Rat Genome Database Pathway Ontology annotations
Description: The pathway of mercaptopurine-target interaction and of the biochemical or physiological responses to drug. The drug is used as an immunosuppressive and its cytotoxic effects result from its interference with nucleic acids synthesis and function. Genetic variations can cause differences in the response of the organism to the drug.
Identifier: PW:0001944
Parent terms: is a mercaptopurine drug pathway
Evidence codes: ISO sequence orthology

Genes annotated directly: ISO from SMPDB (46):
ABCC4 ABCC5 ADA ADCY10 ADK ADSL ADSS2 AK1 AMPD1 APRT ATAD1 ATIC DGUOK ENTPD5 ENTPD8 GART GDA GMPR GMPS GUCY1A2 GUCY1B1 GUK1 HPRT1 IMPDH1 ITPA
NME6 NT5C2 NUDT2 NUDT5 PAICS PDE10A PDE4D PFAS PNP PPAT PRPS1L1 RAC1 RRM1 RRM2 SLC28A2 SLC28A3 SLC29A1 SLC29A2 TPMT TXN XDH
